16bestgem Ascophyllum nodosum MALE: pyridine nucleotide cycling (plants)
Organism: Ascophyllum nodosum
4 reactions and 17 genes.

reaction | equation | compartment | EC | gene rule | PMID
Nicotinate D-ribonucleotide:pyrophosphate phosphoribosyltransferase | nicotinate + 5-phospho-α-D-ribose 1-diphosphate + ATP + H2O => β-nicotinate D-ribonucleotide + diphosphate + ADP + phosphate | cytosol | - | A_nodosum_M_contig28_55_1 | -
nicotinate-nucleotide adenylyltransferase | β-nicotinate D-ribonucleotide + ATP + H+ => diphosphate + nicotinate adenine dinucleotide | cytosol | - | (A_nodosum_M_contig3973_4_1 and A_nodosum_M_contig3973_3_1 and A_nodosum_M_contig8323_1_1) or (A_nodosum_M_contig419_2_1) or (A_nodosum_M_contig2356_10_1) | -
Deamido-NAD+:L-glutamine amido-ligase (AMP-forming) | ATP + nicotinate adenine dinucleotide + L-glutamine + H2O => H+ + L-glutamate + AMP + diphosphate + NAD+ | cytosol | - | A_nodosum_M_contig125_42_1 | -
Nicotinamide ribonucleotide phosphohydrolase | β-nicotinamide D-ribonucleotide + H2O => 1-(β-D ribofuranosyl)nicotinamide + phosphate | cytosol | - | (A_nodosum_M_contig344_9_1) or (A_nodosum_M_contig213_22_1 and A_nodosum_M_contig9351_1_1) or (A_nodosum_M_contig345_3_2) or (A_nodosum_M_contig6553_2_2) or (A_nodosum_M_contig954_26_5) or (A_nodosum_M_contig461_16_1) or (A_nodosum_M_contig784_62_2 and A_nodosum_M_contig664_30_3 and A_nodosum_M_contig784_63_1) | -